benzoyl-β-D-glucopyranose biosynthesis

Organism: Oryza punctata
Source: OpunctataCyc enzyme list, placed on PMN pathways by enzyme name (computationally predicted pathway/genome database)

Identifier: PWY-7468
Synonyms: benzoyl-β-D-glucose biosynthesis
Pathway class: Phenylpropanoid Derivative Biosynthesis
Linked pathways: benzoate -> benzoate biosynthesis I (CoA-dependent, β-oxidative)
Evidence in the reference record: experimental
References: PMID 16995908, 22639586, 21876149, 21443624, 20835386, 10536024, 15148404, 20040536, 23532069, 23258535

Summary (from the reference record of this pathway):
Avenacins are triterpene glucosides which act as phytoalexins and allelopathic agents conferring resistance against soil-borne pathogens and influencing the development of close neighbors [PMID 10536024, 16995908]. The occurrence of the phytoalexic avenacins appears to be restricted to the genus Avena which is an expression of a highly specialized defense biochemistry. In general, triterpenes are valued compounds with a wide range of commercial applications and because of that in the focus of metabolic engineering. One of the major goals is to re-introduce lost traits of resistance into cultivated crops [PMID 22639586]. As a general rule genes in plant biochemical pathways, unlike bacterial biochemical pathways, have been regarded as unlinked. However, the avenacin biosynthesis appears to be carried out by an avenacin biosynthetic gene cluster which implies a high degree of coordination regarding avenacin synthesis, transport and sequestration, all of which must be precisely orchestrated in time and space between different cell organelles and compartments [PMID 21876149, 15148404, 21443624, 20040536]. The formation of benzoyl-β-D-glucopyranose (this pathway) as acyl-donor is critical for the biosynthesis of avenacin A-2 (see avenacin A-2 biosynthesis) and the other benzoate acylated avenacin, i.e. avenacin B-2. It has been demonstrated that the C-21 acylation of the avenacin skeleton is pivotal for the biological activity of this antimicrobial agent [PMID 20835386]. The glucosylation of benzoate is catalyzed by two glucosyltransferases, SAD10 (UGT74H5) and UGT74H6 which are capable to glucosylate both anthranilate and benzoate. SAD10 appears to be included in the avenacin biosynthetic gene cluster but UGT74H6, although catalyzing the same reaction, albeit with lower efficiency, may have other or additional biochemical functions in Avena [PMID 23258535]. Co-expression of three SAD gens, i.e. SAD9 (anthranilate N-methyltransferase), SAD10 (N-methylanthranilate glucosyltransferase) and SAD7 (des-acyl avenacin A acyltransferase) demonstrated that those SAD genes are involved in consecutive steps of the acylation of avenacin and that a loss of any of them resulted in enhanced disease susceptibility of the respective mutant [PMID 23532069].

Steps:
1. benzoate + UDP-α-D-glucose => benzoyl-β-D-glucopyranose + UDP (EC 2.4.1; RXN-11660)
   enzyme: UDP-glucose: benzoate glucosyltransferase, encoded by OPUNC08G20350, OPUNC09G15010

Genes (2): OPUNC08G20350, OPUNC09G15010
